Pathway: Phenylalanine metabolism - Syntrophus aciditrophicus
KEGG pathway sat00360
Organism: Syntrophus aciditrophicus (Prokaryotes > Bacteria > Thermodesulfobacteriota > Syntrophus)
Projected from a reference pathway through KEGG orthologs, so not all of it need apply to this organism.
Class: Metabolism > Amino acid metabolism

## Reactions
* Phenylacetic acid => Phenylacetyl-CoA. ATP + Phenylacetic acid + CoA <=> AMP + Diphosphate + Phenylacetyl-CoA (R02539, EC 6.2.1.30). Catalysed by phenylacetate-CoA ligase: SYN_01195.
* (3S)-3-Hydroxyadipyl-CoA => 3-Oxoadipyl-CoA. (3S)-3-Hydroxyadipyl-CoA + NAD+ <=> 3-Oxoadipyl-CoA + NADH + H+ (R06941, EC 1.1.1.157). Catalysed by 3-hydroxybutyryl-CoA dehydrogenase: SYN_01310.
* Phenylpyruvate <=> L-Phenylalanine. L-Phenylalanine + 2-Oxoglutarate <=> Phenylpyruvate + L-Glutamate (R00694, EC 2.6.1.1, 2.6.1.9). Catalysed by aspartate aminotransferase: SYN_00908; histidinol-phosphate aminotransferase: SYN_01164, SYN_01517; aspartate aminotransferase: SYN_02937.
